Lateral root development

Organism: Actinidia chinensis
Source: Plant Reactome R-ACH-9030693; GO: lateral root development (GO:0048527)

Inferred computationally, by protein orthology, from the curated rice pathway; names of forms and residue numbers follow that pathway's proteins.

Parent pathway: Root structure development
Contains the pathways:
- Lateral root initiation (followed by: Lateral root emergence)
- Lateral root emergence

Participating genes (sub-pathways included) (10): CEY00_Acc04212, CEY00_Acc13467, CEY00_Acc15149, CEY00_Acc15221, CEY00_Acc19609, CEY00_Acc20673, CEY00_Acc22763, CEY00_Acc25125, CEY00_Acc25533, CEY00_Acc25589